Vesicle trafficking > post-Golgi trafficking > vesicle tethering > Golgin-mediated tethering > golgin (GC3/GC4)
Solanum lycopersicum, MapMan bin assignment (PLAZA 5.0)

Identifier: 22.3.4.10.5
Parent bin: Vesicle trafficking > post-Golgi trafficking > vesicle tethering > Golgin-mediated tethering

Genes assigned to this bin (1):
- LOC101247258 (golgin candidate 4)
